Organism: Penicillium camemberti FM 013. Proteins placed by automatic annotation (unreviewed entries).

Sub-pathway: D-glucuronate from myo-inositol
Step 1 of 1: inositol oxygenase (EC 1.13.99.1). Genes: PCAMFM013_S002g000405 (A0A0G4NWV3), PCAMFM013_S010g000299 (A0A0G4PC26)
  myo-inositol + O2 = D-glucuronate + H2O + H(+) [RHEA:23696]

Pathway: myo-inositol degradation into D-glucuronate (polyol metabolism) in Penicillium camemberti FM 013.
